Pathway: Fructose and mannose metabolism - Vagococcus intermedius
KEGG pathway vie00051
Organism: Vagococcus intermedius (Prokaryotes > Bacteria > Bacilli > Vagococcus)
Genes are placed on KEGG's reference pathway by orthology. The organism may not use every step.
Class: Metabolism > Carbohydrate metabolism

Reactions
* D-Fructose 6-phosphate <=> D-Mannose 6-phosphate. D-Mannose 6-phosphate <=> D-Fructose 6-phosphate (R00772, EC 5.3.1.8). Catalysed by mannose-6-phosphate isomerase: manA (OL234_02275).
* D-Fructose => D-Fructose 6-phosphate. ATP + D-Fructose <=> ADP + D-Fructose 6-phosphate (R00760, EC 2.7.1.4). Catalysed by fructokinase: OL234_07815.
* D-Fructose 6-phosphate => D-Fructose 1,6-bisphosphate. ATP + D-Fructose 6-phosphate <=> ADP + D-Fructose 1,6-bisphosphate (R00756, EC 2.7.1.11). Catalysed by 6-phosphofructokinase 1: pfkA (OL234_04520).
* D-Fructose 1,6-bisphosphate => D-Fructose 6-phosphate. D-Fructose 1,6-bisphosphate + H2O <=> D-Fructose 6-phosphate + Orthophosphate (R00762, EC 3.1.3.11). Catalysed by fructose-1,6-bisphosphatase III: OL234_04955.
* D-Fructose 1,6-bisphosphate <=> D-Glyceraldehyde 3-phosphate. D-Fructose 1,6-bisphosphate <=> Glycerone phosphate + D-Glyceraldehyde 3-phosphate (R01068, EC 4.1.2.13). Catalysed by fructose-bisphosphate aldolase, class I: OL234_05660; fructose-bisphosphate aldolase, class II: OL234_07875.
* D-Glyceraldehyde 3-phosphate <=> Glycerone phosphate (R01015, EC 5.3.1.1). Catalysed by triosephosphate isomerase (TIM): tpiA (OL234_03995).
* D-Fructose 1-phosphate <=> Glycerone phosphate + D-Glyceraldehyde (R02568, EC 4.1.2.13). Catalysed by fructose-bisphosphate aldolase, class I: OL234_05660; fructose-bisphosphate aldolase, class II: OL234_07875.
* D-Fructose 1-phosphate => D-Fructose 1,6-bisphosphate. ATP + D-Fructose 1-phosphate <=> ADP + D-Fructose 1,6-bisphosphate (R13203, EC 2.7.1.56). Catalysed by 1-phosphofructokinase: pfkB (OL234_07505).
* D-Fructose => D-Fructose 1-phosphate. Protein N(pi)-phospho-L-histidine + D-Fructose <=> Protein histidine + D-Fructose 1-phosphate (R03232, EC 2.7.1.202). Catalysed by fructose PTS system EIIBC or EIIC component: OL234_07510.
* D-Mannose => D-Mannose 6-phosphate. Protein N(pi)-phospho-L-histidine + D-Mannose <=> Protein histidine + D-Mannose 6-phosphate (R02630, EC 2.7.1.191). Catalysed by mannose PTS system EIIAB component: OL234_01680; mannose PTS system EIIC component: OL234_01675; mannose PTS system EIID component: OL234_01670; mannose PTS system EIIBCA component: OL234_01755.
* D-Sorbitol => Sorbitol 6-phosphate. Protein N(pi)-phospho-L-histidine + D-Sorbitol <=> Protein histidine + Sorbitol 6-phosphate (R05820, EC 2.7.1.198). Catalysed by glucitol/sorbitol PTS system EIIA component: OL234_07855.
* Sorbitol 6-phosphate <=> D-Fructose 6-phosphate. Sorbitol 6-phosphate + NAD+ <=> D-Fructose 6-phosphate + NADH + H+ (R07133, EC 1.1.1.140). Catalysed by sorbitol-6-phosphate 2-dehydrogenase: OL234_08915.
* L-Fuculose 1-phosphate => (S)-Lactaldehyde + Glycerone phosphate. L-Fuculose 1-phosphate <=> Glycerone phosphate + (S)-Lactaldehyde (R02262, EC 4.1.2.17). Catalysed by L-fuculose-phosphate aldolase: OL234_02700.
* Mannitol => D-Mannitol 1-phosphate. Protein N(pi)-phospho-L-histidine + Mannitol <=> Protein histidine + D-Mannitol 1-phosphate (R02704, EC 2.7.1.197). Catalysed by mannitol PTS system EIIA component: OL234_08905; mannitol PTS system EIICBA or EIICB component: OL234_08910.

Compounds on the reference map, across all species
D-Fructose 6-phosphate; D-Fructose; GDP-mannose; Glycerone phosphate; D-Glyceraldehyde 3-phosphate; D-Mannose; (S)-Lactate; L-Sorbose; alpha-D-Glucose; D-Mannose 6-phosphate; GDP-L-fucose; D-Fructose 1,6-bisphosphate; Mannitol; (S)-Lactaldehyde; Mannan; L-Rhamnose; D-Glyceraldehyde; D-Mannose 1-phosphate; D-Mannitol 1-phosphate; beta-D-Fructose 2,6-bisphosphate; D-Sorbitol; L-Rhamnulose; GDP-D-mannuronate; L-Fucose; D-Fructose 1-phosphate; Sorbitol 6-phosphate; L-Fuculose 1-phosphate; L-Rhamnulose 1-phosphate; GDP-4-dehydro-6-deoxy-D-mannose; Fructan; D-Allose; L-Fuconate; L-Fuculose; (Alginate)n; L-Rhamnonate; L-Rhamnofuranose; 1,4-beta-D-Mannan; Sorbose 1-phosphate; D-Allose 6-phosphate; GDP-6-deoxy-D-talose; L-Fucose 1-phosphate; L-Rhamnono-1,4-lactone; GDP-6-deoxy-D-mannose; beta-D-Fructose 2-phosphate; 2-Dehydro-3-deoxy-L-fuconate; 2-Dehydro-3-deoxy-L-rhamnonate; (beta-D-Mannuronate)n; Oligouronide with 4-deoxy-alpha-L-erythro-hex-4-enopyranuronosyl group; ADP-mannose; 2-(alpha-D-Mannosyl)-3-phosphoglycerate; 2-O-(alpha-D-Mannosyl)-D-glycerate; L-Fucono-1,5-lactone; D-Allulose 6-phosphate; 2,4-Diketo-3-deoxy-L-fuconate; beta-L-Fucopyranose

Related pathways
* Glycolysis / Gluconeogenesis; Galactose metabolism; Amino sugar and nucleotide sugar metabolism; Pyruvate metabolism
